7,8-dihydroneopterin triphosphate biosynthesis in Glareola pratincola

Class: Cofactor biosynthesis. Proteins placed by automatic annotation (unreviewed entries).

Sub-pathway: 7,8-dihydroneopterin triphosphate from GTP
Step 1 of 1: GTP cyclohydrolase I (EC 3.5.4.16). Genes: Gch1 (GLAPRA_R10820, A0A7L4MGJ6)
  GTP + H2O = 7,8-dihydroneopterin 3'-triphosphate + formate + H(+) [RHEA:17473]
